# Vesicle trafficking > exocytic trafficking > Exocyst complex > component SEC5

Organism: Sequoiadendron giganteum
Source: MapMan bin assignment (PLAZA 5.0)

Genes assigned to this bin (2):
- SEGI_16189
- SEGI_34715

Identifier: 22.5.1.3
Parent bin: Vesicle trafficking > exocytic trafficking > Exocyst complex
